Pathway: Homologous recombination - Aerococcus sanguinicola
KEGG pathway asan03440
Organism: Aerococcus sanguinicola (Prokaryotes > Bacteria > Bacilli > Aerococcus)
The steps and any description are KEGG's general ones. This genome's genes are matched to them by orthology.
Class: Genetic Information Processing > Replication and repair

## Genes
AWM72_08680: hypothetical protein [K07462; EC 3.1.-.-]
AWM72_00035: single-stranded DNA-binding protein [K03111]
AWM72_04060: single-stranded DNA-binding protein [K03111]
AWM72_05850: hypothetical protein [K03111]
AWM72_04115: DNA replication/repair protein RecF [K03629]
AWM72_08705: DNA repair protein RecO [K03584]
AWM72_05205: recombination protein RecR [K06187]
AWM72_01305: DNA recombination/repair protein RecA [K03553]
AWM72_06870: DNA polymerase I [K02335; EC 2.7.7.7]
AWM72_01250: Holliday junction ATP-dependent DNA helicase RuvA [K03550]
AWM72_01245: ATP-dependent DNA helicase RuvB [K03551; EC 5.6.2.4]
AWM72_01790: ATP-dependent DNA helicase RecG [K03655; EC 5.6.2.4]
AWM72_00765: recombinase RecD [K03581; EC 3.1.11.5]
AWM72_01235: hypothetical protein [K02337; EC 2.7.7.7]
polC (AWM72_08100): DNA polymerase III subunit alpha [K03763; EC 2.7.7.7]
AWM72_04135: DNA polymerase III subunit beta [K02338; EC 2.7.7.7]
AWM72_05195: DNA polymerase III subunit gamma/tau [K02343; EC 2.7.7.7]
AWM72_01940: DNA polymerase III subunit delta [K02340; EC 2.7.7.7]
AWM72_05215: hypothetical protein [K02341; EC 2.7.7.7]
AWM72_00120: hypothetical protein [K02342; EC 2.7.7.7]
AWM72_01855: primosomal protein N' [K04066; EC 5.6.2.4]
